Organism: Nonomuraea maritima. Proteins placed by automatic annotation (unreviewed entries).

Member: glucose-1-phosphate adenylyltransferase (EC 2.7.7.27). Genes: glgC (SAMN05421874_104206, A0A1G8Y0D3)
  alpha-D-glucose 1-phosphate + ATP + H(+) = ADP-alpha-D-glucose + diphosphate [RHEA:12120]
Member: maltokinase (EC 2.7.1.175). Genes: SAMN05421874_102623 (A0A1G8VKE8)
  D-maltose + ATP = alpha-maltose 1-phosphate + ADP + H(+) [RHEA:31915]
Other members. Genes: glgB (SAMN05421874_102626, A0A1G8VN84)

Pathway: glycogen biosynthesis (glycan biosynthesis) in Nonomuraea maritima.
